Glutathione biosynthesis in Fusarium phyllophilum

Class: Sulfur metabolism. Proteins placed by automatic annotation (unreviewed entries).

Sub-pathway: glutathione from L-cysteine and L-glutamate
Step 1 of 2: glutamate--cysteine ligase (EC 6.3.2.2). Genes: FPHYL_12059 (A0A8H5INI2)
  L-cysteine + L-glutamate + ATP = gamma-L-glutamyl-L-cysteine + ADP + phosphate + H(+) [RHEA:13285]
Step 2 of 2: glutathione synthase (EC 6.3.2.3). Genes: FPHYL_9278 (A0A8H5J9T1)
  gamma-L-glutamyl-L-cysteine + glycine + ATP = glutathione + ADP + phosphate + H(+) [RHEA:13557]

Not placed at a step:
Other members. Genes: FPHYL_14012 (A0A8H5I5U6)
